Organism: Hanseniaspora opuntiae. Proteins placed by automatic annotation (unreviewed entries).

Sub-pathway: D-ribose 5-phosphate from beta-D-ribopyranose
Step 2 of 2: ribokinase (EC 2.7.1.15). Genes: RBK1 (AWRI3578_g250, A0A1E5RW41)
  D-ribose + ATP = D-ribose 5-phosphate + ADP + H(+) [RHEA:13697]

Pathway: D-ribose degradation (carbohydrate metabolism) in Hanseniaspora opuntiae.
